Organism: Paenibacillus endophyticus. Proteins placed by automatic annotation (unreviewed entries).

Member: N-acetylglucosaminyldiphosphoundecaprenol N-acetyl-beta-D-mannosaminyltransferase (EC 2.4.1.187). Genes: FHS16_004691 (A0A7W5CD28)
  UDP-N-acetyl-alpha-D-mannosamine + N-acetyl-alpha-D-glucosaminyl-di-trans,octa-cis-undecaprenyl diphosphate = N-acetyl-beta-D-mannosaminyl-(1->4)-N-acetyl-alpha-D-glucosaminyl di-trans,octa-cis-undecaprenyl diphosphate + UDP + H(+) [RHEA:16053]

Pathway: teichoic acid biosynthesis (cell wall biogenesis) in Paenibacillus endophyticus.
